A KEGG organism pathway
Organism: Caenorhabditis elegans (nematode) (Eukaryotes > Animals > other Ecdysozoa > Nematodes)
Genes are placed on KEGG's reference pathway by orthology. The organism may not use every step.

## Reactions
  Lc3Cer => Paragloboside. UDP-D-galactose + Lc3Cer <=> UDP + Paragloboside (R05977, EC 2.4.1.-). Catalysed by beta-1,4-galactosyltransferase 3: bre-4 (CELE_Y73E7A.7).
  nLc5Cer => nLc6Cer. UDP-D-galactose + nLc5Cer <=> UDP + nLc6Cer (R06033, EC 2.4.1.-). Catalysed by beta-1,4-galactosyltransferase 3: bre-4.

Name of this pathway: Glycosphingolipid biosynthesis - lacto and neolacto series - Caenorhabditis elegans (nematode)
KEGG pathway cel00601
Class: Metabolism > Glycan biosynthesis and metabolism
